A KEGG organism pathway
Organism: Streptomyces fodineus (Prokaryotes > Bacteria > Actinomycetota > Streptomyces)
Projected from a reference pathway through KEGG orthologs, so not all of it need apply to this organism.

## Reaction sequence 1
(1) Phosphatidate => CDP-diacylglycerol. CTP + Phosphatidate <=> Diphosphate + CDP-diacylglycerol (R01799, EC 2.7.7.41). Catalysed by phosphatidate cytidylyltransferase: BFF78_12935.
(2) CDP-diacylglycerol => Phosphatidylserine. CDP-diacylglycerol + L-Serine <=> CMP + Phosphatidylserine (R01800, EC 2.7.8.8). Catalysed by CDP-diacylglycerol---serine O-phosphatidyltransferase: BFF78_09090.
(3) Phosphatidylserine => Phosphatidylethanolamine. Phosphatidylserine <=> Phosphatidylethanolamine + CO2 (R02055, EC 4.1.1.65). Catalysed by phosphatidylserine decarboxylase: BFF78_09085.

## Further reactions
Phosphatidylcholine => Choline phosphate + 1,2-Diacyl-sn-glycerol. Phosphatidylcholine + H2O <=> 1,2-Diacyl-sn-glycerol + Choline phosphate (R01312, EC 3.1.4.3). Catalysed by phospholipase C: BFF78_02910, BFF78_06775, BFF78_38765.
sn-Glycero-3-phosphocholine => sn-Glycerol 3-phosphate + Choline. sn-Glycero-3-phosphocholine + H2O <=> Choline + sn-Glycerol 3-phosphate (R01030, EC 3.1.4.46). Catalysed by glycerophosphoryl diester phosphodiesterase: BFF78_12800, BFF78_21670, BFF78_31410, BFF78_33745, BFF78_34525, BFF78_36840, BFF78_41620.
sn-Glycerol 3-phosphate <=> Glycerone phosphate. sn-Glycerol 3-phosphate + NAD+ <=> Glycerone phosphate + NADH + H+ (R00842, EC 1.1.1.94). Catalysed by glycerol-3-phosphate dehydrogenase (NAD(P)+): BFF78_13240.
1-Acyl-sn-glycerol 3-phosphate => Phosphatidate. Phosphatidate + CoA <=> 1-Acyl-sn-glycerol 3-phosphate + Acyl-CoA (R02241, EC 2.3.1.51). Catalysed by 1-acyl-sn-glycerol-3-phosphate acyltransferase: BFF78_30565, BFF78_32630, BFF78_33740, BFF78_35520.
Glycerone phosphate => sn-Glycerol 1-phosphate. sn-Glycerol 1-phosphate + NAD+ <=> Glycerone phosphate + NADH + H+ (R05679, EC 1.1.1.261). Catalysed by glycerol-1-phosphate dehydrogenase [NAD(P)+]: BFF78_06465.
Glycerone phosphate => sn-Glycerol 1-phosphate. sn-Glycerol 1-phosphate + NADP+ <=> Glycerone phosphate + NADPH + H+ (R05680, EC 1.1.1.261). Catalysed by glycerol-1-phosphate dehydrogenase [NAD(P)+]: BFF78_06465.
sn-Glycerol 3-phosphate <=> Glycerone phosphate. sn-Glycerol 3-phosphate + NADP+ <=> Glycerone phosphate + NADPH + H+ (R00844, EC 1.1.1.94). Catalysed by glycerol-3-phosphate dehydrogenase (NAD(P)+): BFF78_13240.
sn-Glycerol 3-phosphate <=> Glycerone phosphate. sn-Glycerol 3-phosphate + FAD <=> Glycerone phosphate + FADH2 (R00848, EC 1.1.5.3). Catalysed by glycerol-3-phosphate dehydrogenase: BFF78_02615, BFF78_05805, BFF78_17140, BFF78_33220.
Phosphatidylethanolamine => Ethanolamine phosphate + 1,2-Diacyl-sn-glycerol. Phosphatidylethanolamine + H2O <=> 1,2-Diacyl-sn-glycerol + Ethanolamine phosphate (R02052, EC 3.1.4.3). Catalysed by phospholipase C: BFF78_02910, BFF78_06775, BFF78_38765.
sn-Glycero-3-phosphoethanolamine => Ethanolamine + sn-Glycerol 3-phosphate. sn-Glycero-3-phosphoethanolamine + H2O <=> Ethanolamine + sn-Glycerol 3-phosphate (R01470, EC 3.1.4.46). Catalysed by glycerophosphoryl diester phosphodiesterase: BFF78_12800, BFF78_21670, BFF78_31410, BFF78_33745, BFF78_34525, BFF78_36840, BFF78_41620.
CDP-diacylglycerol => Phosphatidylglycerophosphate. CDP-diacylglycerol + sn-Glycerol 3-phosphate <=> CMP + Phosphatidylglycerophosphate (R01801, EC 2.7.8.5). Catalysed by CDP-diacylglycerol---glycerol-3-phosphate 3-phosphatidyltransferase: BFF78_12450.
Phosphatidylglycerol => 1,2-Diacyl-sn-glycerol + 1,2-Diacyl-sn-glycerol. Phosphatidylglycerol + H2O <=> 1,2-Diacyl-sn-glycerol + sn-Glycerol 3-phosphate (R02027, EC 3.1.4.3). Catalysed by phospholipase C: BFF78_02910, BFF78_06775, BFF78_38765.
CDP-diacylglycerol + Phosphatidylglycerol => Cardiolipin. Phosphatidylglycerol + CDP-diacylglycerol <=> Cardiolipin + CMP (R02030, EC 2.7.8.41). Catalysed by cardiolipin synthase (CMP-forming): BFF78_34710.

## Compounds on the reference map, across all species
Acyl-CoA; L-Serine; Acetaldehyde; sn-Glycerol 3-phosphate; Glycerone phosphate; Choline; Phosphatidylcholine; Ethanolamine; CDP-diacylglycerol; CDP-choline; Phosphatidylglycerol; Ethanolamine phosphate; Phosphatidylethanolamine; Phosphatidate; CDP-glycerol; CDP-ethanolamine; Choline phosphate; sn-Glycerol 1-phosphate; 1,2-Diacyl-sn-glycerol; sn-Glycero-3-phosphocholine; 1-Acyl-sn-glycerol 3-phosphate; 1-Phosphatidyl-D-myo-inositol; N-Methylethanolamine phosphate; sn-Glycero-3-phosphoethanolamine; Phosphatidyl-N-methylethanolamine; Acetylcholine; Phosphatidylserine; Acylglycerone phosphate; 1-Acylglycerophosphoinositol; L-Serine-phosphoethanolamine; Phosphatidylglycerophosphate; 2-Acyl-sn-glycerol 3-phosphate; 1-Acyl-sn-glycero-3-phosphocholine; 2-Acyl-sn-glycero-3-phosphocholine; Phosphatidyl-N-dimethylethanolamine; 1-Acyl-sn-glycero-3-phosphoethanolamine; 3-(O-Geranylgeranyl)-sn-glycerol 1-phosphate; 2,3-Bis-(O-geranylgeranyl)-sn-glycerol 1-phosphate; 2-Acyl-sn-glycero-3-phosphoethanolamine; 2-Acyl-sn-glycero-3-phosphoserine; Aminoacyl-phosphatidylglycerol; Cardiolipin; Triethanolamine; Diethanolamine; Phosphodimethylethanolamine; CDP-2,3-bis-(O-geranylgeranyl)-sn-glycerol; 1-Acyl-sn-glycero-3-phosphoserine; 1-Acyl-sn-glycero-3-phosphoglycerol; Monolysocardiolipin; Diacylglycerylhomoserine; Diacylglyceryl-N,N,N-trimethylhomoserine; 2,3-Bis-(O-geranylgeranyl)-sn-glycero-1-phospho-L-serine; 2,3-Bis-(O-phytanyl)-sn-glycerol 1-phosphate; Heptaprenylglyceryl phosphate; Heptaprenylglycerol; Diacetylheptaprenylglycerol

The pathway described above: Glycerophospholipid metabolism - Streptomyces fodineus
KEGG pathway spun00564
Class: Metabolism > Lipid metabolism

## Modules complete in this genome
Phosphatidylethanolamine (PE) biosynthesis, PA => PS => PE (M00093)

## Related pathways
Glycolysis / Gluconeogenesis; Glycine, serine and threonine metabolism; Glycerolipid metabolism; Inositol phosphate metabolism; Ether lipid metabolism; Pyruvate metabolism
